# Lipid metabolism > lipid degradation > triacylglycerol lipase activities > diacyl-/triacylglycerol lipase activities > lipase (Patatin/SDP)

Organism: Brassica napus
Source: MapMan bin assignment (PLAZA 5.0)

Genes assigned to this bin (7):
A03p01490, A07p23270, A10p32090, C02p01650, C03p01820, C06p24270, C09p72810

Identifier: 5.7.1.2.1
Parent bin: Lipid metabolism > lipid degradation > triacylglycerol lipase activities > diacyl-/triacylglycerol lipase activities
